L-kynurenine degradation in Pseudidiomarina salinarum

Class: Amino-acid degradation. Proteins placed by automatic annotation (unreviewed entries).

Sub-pathway: L-alanine and anthranilate from L-kynurenine
Step 1 of 1: kynureninase (EC 3.7.1.3). Genes: kynU (IDSA_10185, A0A094ITH6)
  3-hydroxy-L-kynurenine + H2O = 3-hydroxyanthranilate + L-alanine + H(+) [RHEA:25143]
  L-kynurenine + H2O = anthranilate + L-alanine + H(+) [RHEA:16813]
